Phosphatidylcholine biosynthesis in Microchloropsis gaditana

Class: Phospholipid metabolism. Proteins placed by automatic annotation (unreviewed entries).

Other members. Genes: Naga_100009g73 (W7TYQ1)
